MapMan bin: Protein modification > glycosylation > N-linked glycosylation > complex N-glycan maturation > class-II glucosidase II heterodimer > subunit alpha
Species: Manihot esculenta
Database: MapMan bin assignment (MapMan store resource 540)
Identifier: 18.1.1.6.2.1
Parent bin: Protein modification > glycosylation > N-linked glycosylation > complex N-glycan maturation > class-II glucosidase II heterodimer

Genes assigned to this bin (1):
- LOC110629207 (probable glucan 1,3-alpha-glucosidase)
